Pathway: Pyrimidine metabolism - Leptospira cinconiae
KEGG pathway lcin00240
Organism: Leptospira cinconiae (Prokaryotes > Bacteria > Spirochaetota > Leptospira)
Projected from a reference pathway through KEGG orthologs, so not all of it need apply to this organism.
Only part of this genome's gene assignments is listed here.
Class: Metabolism > Nucleotide metabolism

## De novo pyrimidine biosynthesis, glutamine (+ PRPP) => UMP (module M00051, partly present)
(1) L-Glutamine => Carbamoyl phosphate. 2 ATP + L-Glutamine + HCO3- + H2O <=> 2 ADP + Orthophosphate + L-Glutamate + Carbamoyl phosphate (R00575, EC 6.3.5.5). Catalysed by carbamoyl-phosphate synthase large subunit: carB (AB3N61_04680); carbamoyl-phosphate synthase small subunit: carA (AB3N61_04870).
(2) Carbamoyl phosphate => N-Carbamoyl-L-aspartate. Carbamoyl phosphate + L-Aspartate <=> Orthophosphate + N-Carbamoyl-L-aspartate (R01397, EC 2.1.3.2). Catalysed by aspartate carbamoyltransferase catalytic subunit: pyrB (AB3N61_11745).
(3) N-Carbamoyl-L-aspartate <=> (S)-Dihydroorotate. Reaction R01993.
(4) (S)-Dihydroorotate <=> Orotate. (S)-Dihydroorotate + Quinone <=> Orotate + Hydroquinone (R01868, EC 1.3.5.2). Catalysed by dihydroorotate dehydrogenase: AB3N61_00450.
(5) Orotate + 5-Phospho-alpha-D-ribose 1-diphosphate <=> Orotidine 5'-phosphate. Orotidine 5'-phosphate + Diphosphate <=> Orotate + 5-Phospho-alpha-D-ribose 1-diphosphate (R01870, EC 2.4.2.10). Catalysed by orotate phosphoribosyltransferase: pyrE (AB3N61_05695).
(6) Orotidine 5'-phosphate => UMP. Orotidine 5'-phosphate <=> UMP + CO2 (R00965, EC 4.1.1.23). Catalysed by orotidine-5'-phosphate decarboxylase: pyrF (AB3N61_18820).

## Further reactions
* dUTP => dUMP. dUTP + H2O <=> dUMP + Diphosphate (R02100, EC 3.6.1.23). Catalysed by dUTP diphosphatase: dut (AB3N61_11190).
* dTMP => dTDP. ATP + dTMP <=> ADP + dTDP (R02094, EC 2.7.4.9). Catalysed by dTMP kinase: tmk (AB3N61_04615).
* UMP <=> UDP. ATP + UMP <=> ADP + UDP (R00158, EC 2.7.4.22). Catalysed by uridylate kinase: pyrH (AB3N61_11380).
* UMP => Uridine. UMP + H2O <=> Uridine + Orthophosphate (R00963, EC 3.1.3.5). Catalysed by 5'/3'-nucleotidase: surE (AB3N61_02170).
* dUMP => dUDP. ATP + dUMP <=> ADP + dUDP (R02098, EC 2.7.4.9). Catalysed by dTMP kinase: tmk.
* dUMP => Deoxyuridine. dUMP + H2O <=> Deoxyuridine + Orthophosphate (R02102, EC 3.1.3.5). Catalysed by 5'/3'-nucleotidase: surE.
* dTMP => Thymidine. dTMP + H2O <=> Thymidine + Orthophosphate (R01569, EC 3.1.3.5). Catalysed by 5'/3'-nucleotidase: surE.
* dTTP => dTMP. dTTP + H2O <=> dTMP + Diphosphate (R11323, EC 3.6.1.9). Catalysed by nucleoside triphosphate diphosphatase: mazG (AB3N61_01285).
* UTP => UMP. UTP + H2O <=> UMP + Diphosphate (R00662, EC 3.6.1.9). Catalysed by nucleoside triphosphate diphosphatase: mazG.
* CTP => CMP. CTP + H2O <=> CMP + Diphosphate (R00515, EC 3.6.1.9). Catalysed by nucleoside triphosphate diphosphatase: mazG.
* CMP => Cytidine. CMP + H2O <=> Cytidine + Orthophosphate (R00511, EC 3.1.3.5). Catalysed by 5'/3'-nucleotidase: surE.
* CMP <=> CDP. ATP + CMP <=> ADP + CDP (R00512, EC 2.7.4.25). Catalysed by CMP/dCMP kinase: cmk (AB3N61_04955).
* dCMP => Deoxycytidine. dCMP + H2O <=> Deoxycytidine + Orthophosphate (R01664, EC 3.1.3.5). Catalysed by 5'/3'-nucleotidase: surE.
* dCMP <=> dCDP. ATP + dCMP <=> ADP + dCDP (R01665, EC 2.7.4.25). Catalysed by CMP/dCMP kinase: cmk.
* dCTP => dUTP. dCTP + H2O <=> dUTP + Ammonia (R02325, EC 3.5.4.13). Catalysed by dCTP deaminase: dcd (AB3N61_00320).
* 3'-UMP => Uridine. 3'-UMP + H2O <=> Uridine + Orthophosphate (R01877, EC 3.1.3.6). Catalysed by 5'/3'-nucleotidase: surE.
* 3'-CMP => Cytidine. 3'-CMP + H2O <=> Cytidine + Orthophosphate (R02370, EC 3.1.3.6). Catalysed by 5'/3'-nucleotidase: surE.
